Organism: Oryza meyeriana var. granulata

Inferred computationally, by protein orthology, from the curated rice pathway; names of forms and residue numbers follow that pathway's proteins.

Steps in order:

Step 1. ent-isokaurene biosynthesis
ent-copalyl diphosphate -> diphosphate + ent-isokaurene
Compartment: plastid stroma
Catalysed by: Homologues of ent-isokaurene synthase, ent-isokaurene synthase activity
Where:
  ent-copalyl diphosphate = 5beta,9alpha,10alpha-labda-8(20),13-dien-15-yl diphosphate
  Homologues of ent-isokaurene synthase = any of GrLcomp4835389_c0_seq1, GrLcomp5002254_c0_seq1, GrLcomp108421_c0_seq2, GrLcomp108421_c0_seq1
Followed by: step 2

Step 2. ent-2alpha-hydroxyisokaurene biosynthesis
NADPH + O2 + ent-isokaurene -> H2O + NADP+ + ent-2α-hydroxyisokaurene
Compartment: plastid stroma
Catalysed by: Homologues of ent-isokaurene C2-hydroxylase [plastid membrane], ent-isokaurene C2-hydroxylase activity (EC 1.14.14.76)
Where:
  ent-2α-hydroxyisokaurene = 2beta-hydroxy-ent-isokaurene
  Homologues of ent-isokaurene C2-hydroxylase = any of GrLcomp109026_c0_seq5, GrLcomp109026_c0_seq4, GrLcomp88010_c0_seq1, GrLcomp109026_c0_seq3, GrLcomp77750_c0_seq1, GrLcomp83914_c0_seq1, GrLcomp77679_c0_seq1, GrLcomp88010_c0_seq3, GrLcomp91112_c0_seq2, GrLcomp92298_c0_seq1, GrLcomp109026_c0_seq1, GrLcomp77750_c0_seq2, GrLcomp101665_c0_seq1, GrLcomp89717_c0_seq1, GrLcomp92298_c0_seq3, GrLcomp88010_c0_seq2, GrLcomp69005_c0_seq1, GrLcomp77581_c0_seq1, GrLcomp78953_c0_seq1, GrLcomp109026_c0_seq6, GrLcomp91112_c0_seq3, GrLcomp109026_c0_seq8, GrLcomp101665_c0_seq3, GrLcomp92298_c0_seq2, GrLcomp109026_c0_seq2, GrLcomp105888_c0_seq1, GrLcomp91112_c0_seq1, GrLcomp101665_c0_seq2, GrLcomp105888_c0_seq2, GrLcomp77679_c0_seq2, GrLcomp109026_c0_seq7

Genes (35): GrLcomp101665_c0_seq1, GrLcomp101665_c0_seq2, GrLcomp101665_c0_seq3, GrLcomp105888_c0_seq1, GrLcomp105888_c0_seq2, GrLcomp108421_c0_seq1, GrLcomp108421_c0_seq2, GrLcomp109026_c0_seq1, GrLcomp109026_c0_seq2, GrLcomp109026_c0_seq3, GrLcomp109026_c0_seq4, GrLcomp109026_c0_seq5, GrLcomp109026_c0_seq6, GrLcomp109026_c0_seq7, GrLcomp109026_c0_seq8, GrLcomp4835389_c0_seq1, GrLcomp5002254_c0_seq1, GrLcomp69005_c0_seq1, GrLcomp77581_c0_seq1, GrLcomp77679_c0_seq1, GrLcomp77679_c0_seq2, GrLcomp77750_c0_seq1, GrLcomp77750_c0_seq2, GrLcomp78953_c0_seq1, GrLcomp83914_c0_seq1, GrLcomp88010_c0_seq1, GrLcomp88010_c0_seq2, GrLcomp88010_c0_seq3, GrLcomp89717_c0_seq1, GrLcomp91112_c0_seq1, GrLcomp91112_c0_seq2, GrLcomp91112_c0_seq3, GrLcomp92298_c0_seq1, GrLcomp92298_c0_seq2, GrLcomp92298_c0_seq3

These steps make up the pathway: Oryzalide A biosynthesis
Plant Reactome R-OGR-9610720; GO: diterpene phytoalexin biosynthetic process (GO:0051502)

Part of: Secondary metabolism